Citrate cycle (TCA cycle) - Vanessa cardui (painted lady)
KEGG pathway vcd00020
Organism: Vanessa cardui (painted lady) (Eukaryotes > Animals > Insects > Lepidoptera)
The steps and any description are KEGG's general ones. This genome's genes are matched to them by orthology.
Class: Metabolism > Carbohydrate metabolism

The citrate cycle (TCA cycle, Krebs cycle) is an important aerobic pathway for the final steps of the oxidation of carbohydrates and fatty acids. The cycle starts with acetyl-CoA, the activated form of acetate, derived from glycolysis and pyruvate oxidation for carbohydrates and from beta oxidation of fatty acids. The two-carbon acetyl group in acetyl-CoA is transferred to the four-carbon compound of oxaloacetate to form the six-carbon compound of citrate. In a series of reactions two carbons in citrate are oxidized to CO2 and the reaction pathway supplies NADH for use in the oxidative phosphorylation and other metabolic processes. The pathway also supplies important precursor metabolites including 2-oxoglutarate. At the end of the cycle the remaining four-carbon part is transformed back to oxaloacetate. According to the genome sequence data, many organisms seem to lack genes for the full cycle, but contain genes for specific segments.

## Citrate cycle (TCA cycle, Krebs cycle) (module M00009, complete in this genome)
Step 1: Acetyl-CoA + Oxaloacetate <=> Citrate. Citrate + CoA <=> Acetyl-CoA + H2O + Oxaloacetate (R00351, EC 2.3.3.1). Catalysed by citrate synthase: kdn (124542904).
Step 2: Citrate <=> Isocitrate. Citrate <=> cis-Aconitate + H2O (R01325, EC 4.2.1.3). Catalysed by aconitate hydratase: LOC124542179 (124542179), mAcon1 (124529652). Then: Isocitrate <=> cis-Aconitate + H2O (R01900, EC 4.2.1.3). Catalysed by aconitate hydratase: LOC124542179, mAcon1. Alternatively: Citrate <=> Isocitrate (R01324, EC 4.2.1.3). Catalysed by aconitate hydratase: LOC124542179, mAcon1.
Step 3: Isocitrate => 2-Oxoglutarate. Isocitrate + NADP+ <=> Oxalosuccinate + NADPH + H+ (R01899, EC 1.1.1.42). Catalysed by isocitrate dehydrogenase: 124537665, Idh (124533583). Then: Oxalosuccinate <=> 2-Oxoglutarate + CO2 (R00268, EC 1.1.1.42). Catalysed by isocitrate dehydrogenase: 124537665, Idh. Alternatively: Isocitrate + NADP+ <=> 2-Oxoglutarate + CO2 + NADPH + H+ (R00267, EC 1.1.1.42). Catalysed by isocitrate dehydrogenase: 124537665, Idh. Alternatively: Isocitrate + NAD+ <=> 2-Oxoglutarate + CO2 + NADH + H+ (R00709, EC 1.1.1.41). Catalysed by isocitrate dehydrogenase (NAD+): Idh3g (124541974), Idh3a (124534593), Idh3b (124539726).
Step 4: 2-Oxoglutarate + Enzyme N6-(lipoyl)lysine => [Dihydrolipoyllysine-residue succinyltransferase] S-succinyldihydrolipoyllysine. 2-Oxoglutarate + Thiamin diphosphate <=> 3-Carboxy-1-hydroxypropyl-ThPP + CO2 (R00621, EC 1.2.4.2). Catalysed by 2-oxoglutarate dehydrogenase E1 component: Nc73EF (124530285), LOC124532621 (124532621). Then: 3-Carboxy-1-hydroxypropyl-ThPP + Enzyme N6-(lipoyl)lysine <=> [Dihydrolipoyllysine-residue succinyltransferase] S-succinyldihydrolipoyllysine + Thiamin diphosphate (R03316, EC 1.2.4.2). Catalysed by 2-oxoglutarate dehydrogenase E1 component: Nc73EF, LOC124532621. Alternatively: 2-Oxoglutarate + Enzyme N6-(lipoyl)lysine <=> [Dihydrolipoyllysine-residue succinyltransferase] S-succinyldihydrolipoyllysine + CO2 (R01700, EC 1.2.4.2). Catalysed by 2-oxoglutarate dehydrogenase E1 component: Nc73EF, LOC124532621.
Step 5: [Dihydrolipoyllysine-residue succinyltransferase] S-succinyldihydrolipoyllysine <=> Succinyl-CoA + Enzyme N6-(dihydrolipoyl)lysine. Succinyl-CoA + Enzyme N6-(dihydrolipoyl)lysine <=> CoA + [Dihydrolipoyllysine-residue succinyltransferase] S-succinyldihydrolipoyllysine (R02570, EC 2.3.1.61). Catalysed by 2-oxoglutarate dehydrogenase E2 component (dihydrolipoamide succinyltransferase): 124538559, 124541452.
Step 6: Enzyme N6-(dihydrolipoyl)lysine <=> Enzyme N6-(lipoyl)lysine. Enzyme N6-(dihydrolipoyl)lysine + NAD+ <=> Enzyme N6-(lipoyl)lysine + NADH + H+ (R07618, EC 1.8.1.4). Catalysed by dihydrolipoyl dehydrogenase: DLDH (124530163).
Step 7: Succinyl-CoA <=> Succinate. GTP + Succinate + CoA <=> GDP + Orthophosphate + Succinyl-CoA (R00432, EC 6.2.1.4). Catalysed by succinyl-CoA synthetase alpha subunit: LOC124538729 (124538729); succinyl-CoA synthetase beta subunit: ScsbetaA (124542492), ScsbetaG (124538851). Alternatively: ITP + Succinate + CoA <=> IDP + Orthophosphate + Succinyl-CoA (R00727, EC 6.2.1.4). Catalysed by succinyl-CoA synthetase alpha subunit: LOC124538729; succinyl-CoA synthetase beta subunit: ScsbetaA, ScsbetaG.
Step 8: Succinate <=> Fumarate. Quinone + Succinate <=> Hydroquinone + Fumarate (R02164, EC 1.3.5.1). Catalysed by succinate dehydrogenase (ubiquinone) flavoprotein subunit: SdhA (124536720), 124542840; succinate dehydrogenase (ubiquinone) iron-sulfur subunit: 124542834, 124539697; succinate dehydrogenase (ubiquinone) cytochrome b560 subunit: LOC124542844 (124542844), LOC124543405 (124543405); succinate dehydrogenase (ubiquinone) membrane anchor subunit: SdhD (124538502), 124534298.
Step 9: Fumarate <=> (S)-Malate. (S)-Malate <=> Fumarate + H2O (R01082, EC 4.2.1.2). Catalysed by fumarate hydratase, class II: LOC124535592 (124535592).
Step 10: (S)-Malate <=> Oxaloacetate. (S)-Malate + NAD+ <=> Oxaloacetate + NADH + H+ (R00342, EC 1.1.1.37). Catalysed by malate dehydrogenase: Mdh1 (124531884); malate dehydrogenase: LOC124536980 (124536980), LOC124544336 (124544336), LOC124544483 (124544483), LOC124532167 (124532167), Mdh2 (124532768), LOC124534363 (124534363).

## Pyruvate oxidation, pyruvate => acetyl-CoA (module M00307, complete in this genome)
Step 1: Pyruvate + Thiamin diphosphate => 2-(alpha-Hydroxyethyl)thiamine diphosphate. Pyruvate + Thiamin diphosphate <=> 2-(alpha-Hydroxyethyl)thiamine diphosphate + CO2 (R00014, EC 1.2.4.1). Catalysed by pyruvate dehydrogenase E1 component subunit alpha: L(b002) (124537847); pyruvate dehydrogenase E1 component subunit beta: Pdhb (124535268).
Step 2: 2-(alpha-Hydroxyethyl)thiamine diphosphate + Enzyme N6-(lipoyl)lysine <=> [Dihydrolipoyllysine-residue acetyltransferase] S-acetyldihydrolipoyllysine + Thiamin diphosphate (R03270, EC 1.2.4.1). Catalysed by pyruvate dehydrogenase E1 component subunit alpha: L(b002); pyruvate dehydrogenase E1 component subunit beta: Pdhb.
Step 3: [Dihydrolipoyllysine-residue acetyltransferase] S-acetyldihydrolipoyllysine <=> Acetyl-CoA + Enzyme N6-(dihydrolipoyl)lysine. Acetyl-CoA + Enzyme N6-(dihydrolipoyl)lysine <=> CoA + [Dihydrolipoyllysine-residue acetyltransferase] S-acetyldihydrolipoyllysine (R02569, EC 2.3.1.12). Catalysed by pyruvate dehydrogenase E2 component (dihydrolipoyllysine-residue acetyltransferase): muc (124536761).
- Alternative to steps 1-3: Pyruvate => Acetyl-CoA. Pyruvate + CoA + NAD+ <=> Acetyl-CoA + CO2 + NADH + H+ (R00209, EC 1.2.1.104). Catalysed by pyruvate dehydrogenase E1 component subunit alpha: L(b002); pyruvate dehydrogenase E1 component subunit beta: Pdhb; dihydrolipoyl dehydrogenase: DLDH; pyruvate dehydrogenase E2 component (dihydrolipoyllysine-residue acetyltransferase): muc.
Step 4: Enzyme N6-(dihydrolipoyl)lysine <=> Enzyme N6-(lipoyl)lysine. Reaction R07618 (DLDH), as in step 6 of module M00009.

## Further reactions
- Acetyl-CoA + Oxaloacetate <=> Citrate. ATP + Citrate + CoA <=> ADP + Orthophosphate + Acetyl-CoA + Oxaloacetate (R00352, EC 2.3.3.8). Catalysed by ATP citrate (pro-S)-lyase: ATPCL (124541544).
- Oxaloacetate => Phosphoenolpyruvate. GTP + Oxaloacetate <=> GDP + Phosphoenolpyruvate + CO2 (R00431, EC 4.1.1.32). Catalysed by phosphoenolpyruvate carboxykinase (GTP): 124540011.
- Oxaloacetate => Phosphoenolpyruvate. ITP + Oxaloacetate <=> IDP + Phosphoenolpyruvate + CO2 (R00726, EC 4.1.1.32). Catalysed by phosphoenolpyruvate carboxykinase (GTP): 124540011.
- Pyruvate => Oxaloacetate. ATP + Pyruvate + HCO3- <=> ADP + Orthophosphate + Oxaloacetate (R00344, EC 6.4.1.1). Catalysed by pyruvate carboxylase: PCB (124535507).

## Compounds on the reference map, across all species
Pyruvate; Acetyl-CoA; 2-Oxoglutarate; Oxaloacetate; Succinate; Thiamin diphosphate; Phosphoenolpyruvate; Succinyl-CoA; Fumarate; (S)-Malate; Citrate; Isocitrate; cis-Aconitate; 2-(alpha-Hydroxyethyl)thiamine diphosphate; Oxalosuccinate; 3-Carboxy-1-hydroxypropyl-ThPP; Enzyme N6-(lipoyl)lysine; Enzyme N6-(dihydrolipoyl)lysine; [Dihydrolipoyllysine-residue succinyltransferase] S-succinyldihydrolipoyllysine; [Dihydrolipoyllysine-residue acetyltransferase] S-acetyldihydrolipoyllysine

## Modules complete in this genome
- Citrate cycle, first carbon oxidation, oxaloacetate => 2-oxoglutarate (M00010)
- Citrate cycle, second carbon oxidation, 2-oxoglutarate => oxaloacetate (M00011)
- Gluconeogenesis, oxaloacetate => fructose-6P (M00003)
- Citrate cycle (TCA cycle, Krebs cycle) (M00009)
- Pyruvate oxidation, pyruvate => acetyl-CoA (M00307)

## Related pathways
- Glycolysis / Gluconeogenesis; Ascorbate and aldarate metabolism; Fatty acid biosynthesis; Fatty acid elongation; Fatty acid degradation; Oxidative phosphorylation; Arginine biosynthesis; Alanine, aspartate and glutamate metabolism; Valine, leucine and isoleucine degradation; Tyrosine metabolism; D-Amino acid metabolism; Glyoxylate and dicarboxylate metabolism
